L-leucine biosynthesis in Mucilaginibacter celer

Class: Amino-acid biosynthesis. Proteins placed by automatic annotation (unreviewed entries).

Sub-pathway: L-leucine from 3-methyl-2-oxobutanoate
Step 2 of 4: 3-isopropylmalate dehydratase (EC 4.2.1.33). Genes: leuC (HYN43_019065, A0A494VS51), leuD (HYN43_019075, A0A494VT82)
  (2R,3S)-3-isopropylmalate = (2S)-2-isopropylmalate [RHEA:32287]
Step 3 of 4: 3-isopropylmalate dehydrogenase (EC 1.1.1.85). Genes: leuB (HYN43_019085, A0A494VV81)
  (2R,3S)-3-isopropylmalate + NAD(+) = 4-methyl-2-oxopentanoate + CO2 + NADH [RHEA:32271]
Step 4 of 4: branched-chain-amino-acid transaminase (EC 2.6.1.42). Genes: HYN43_019950 (A0A494VPM8)
  L-leucine + 2-oxoglutarate = 4-methyl-2-oxopentanoate + L-glutamate [RHEA:18321]
  L-valine + 2-oxoglutarate = 3-methyl-2-oxobutanoate + L-glutamate [RHEA:24813]
  L-isoleucine + 2-oxoglutarate = (S)-3-methyl-2-oxopentanoate + L-glutamate [RHEA:24801]
